Organism: Prasinoderma coloniale
Source: MapMan bin assignment (PLAZA 5.0)

Plastid nucleoid-associated activities (1):
PRCOL_00004949

MapMan bin: Chromatin organisation > organelle machinery
Identifier: 12.6
Parent bin: Chromatin organisation
Child terms with annotated genes: Chromatin organisation > organelle machinery > plastid nucleoid-associated activities (1)
